Pathway: Inositol phosphate metabolism - Lachancea thermotolerans
KEGG pathway lth00562
Organism: Lachancea thermotolerans (Eukaryotes > Fungi > Ascomycetes > Saccharomycetes)
Projected from a reference pathway through KEGG orthologs, so not all of it need apply to this organism.
Class: Metabolism > Carbohydrate metabolism

## Inositol phosphate metabolism, PI=> PIP2 => Ins(1,4,5)P3 => Ins(1,3,4,5)P4 (module M00130, partly present)
1) 1-Phosphatidyl-D-myo-inositol => 1-Phosphatidyl-1D-myo-inositol 4-phosphate. ATP + 1-Phosphatidyl-D-myo-inositol <=> ADP + 1-Phosphatidyl-1D-myo-inositol 4-phosphate (R03361, EC 2.7.1.67). Catalysed by phosphatidylinositol 4-kinase A: KLTH0D03608g; phosphatidylinositol 4-kinase type 2: KLTH0D03344g; phosphatidylinositol 4-kinase B: KLTH0F02442g.
2) 1-Phosphatidyl-1D-myo-inositol 4-phosphate => 1-Phosphatidyl-D-myo-inositol 4,5-bisphosphate. ATP + 1-Phosphatidyl-1D-myo-inositol 4-phosphate <=> ADP + 1-Phosphatidyl-D-myo-inositol 4,5-bisphosphate (R03469, EC 2.7.1.68). Catalysed by 1-phosphatidylinositol-4-phosphate 5-kinase: KLTH0F08008g.
3) 1-Phosphatidyl-D-myo-inositol 4,5-bisphosphate => D-myo-Inositol 1,4,5-trisphosphate. 1-Phosphatidyl-D-myo-inositol 4,5-bisphosphate + H2O <=> D-myo-Inositol 1,4,5-trisphosphate + 1,2-Diacyl-sn-glycerol (R03435, EC 3.1.4.11). Catalysed by phosphatidylinositol phospholipase C, delta: KLTH0C11660g.
4) D-myo-Inositol 1,4,5-trisphosphate => 1D-myo-Inositol 1,3,4,5-tetrakisphosphate. Reaction R03433. No gene is listed for this step.

## Further reactions
  1D-myo-Inositol 3-phosphate => myo-Inositol. 1D-myo-Inositol 3-phosphate + H2O <=> myo-Inositol + Orthophosphate (R01187, EC 3.1.3.25). Catalysed by myo-inositol-1(or 4)-monophosphatase: KLTH0G06556g, KLTH0G06710g.
  1D-myo-Inositol 1,3,4,6-tetrakisphosphate => 1D-myo-Inositol 1,3,4,5,6-pentakisphosphate. ATP + 1D-myo-Inositol 1,3,4,6-tetrakisphosphate <=> ADP + 1D-myo-Inositol 1,3,4,5,6-pentakisphosphate (R03478, EC 2.7.1.140). Catalysed by inositol-polyphosphate multikinase: KLTH0F09086g.
  1D-myo-Inositol 1,3,4,5,6-pentakisphosphate => Phytic acid. Phytic acid + ADP <=> 1D-myo-Inositol 1,3,4,5,6-pentakisphosphate + ATP (R05202, EC 2.7.1.158). Catalysed by inositol-pentakisphosphate 2-kinase: KLTH0H14630g.
  1-Phosphatidyl-D-myo-inositol => Inositol 1-phosphate. 1-Phosphatidyl-D-myo-inositol + H2O <=> Inositol 1-phosphate + 1,2-Diacyl-sn-glycerol (R03332, EC 3.1.4.11, 4.6.1.13). Catalysed by 1-phosphatidylinositol phosphodiesterase: KLTH0H11308g; phosphatidylinositol phospholipase C, delta: KLTH0C11660g.
  Inositol 1-phosphate => myo-Inositol. Inositol 1-phosphate + H2O <=> myo-Inositol + Orthophosphate (R01185, EC 3.1.3.25). Catalysed by myo-inositol-1(or 4)-monophosphatase: KLTH0G06556g, KLTH0G06710g.
  Glycerone phosphate => D-Glyceraldehyde 3-phosphate. D-Glyceraldehyde 3-phosphate <=> Glycerone phosphate (R01015, EC 5.3.1.1). Catalysed by triosephosphate isomerase (TIM): KLTH0C05104g.
  myo-Inositol => D-Glucuronate. myo-Inositol + Oxygen <=> D-Glucuronate + H2O (R01184, EC 1.13.99.1). Catalysed by inositol oxygenase: KLTH0E07260g.
  myo-Inositol => 1-Phosphatidyl-D-myo-inositol. CDP-diacylglycerol + myo-Inositol <=> CMP + 1-Phosphatidyl-D-myo-inositol (R01802, EC 2.7.8.11). Catalysed by CDP-diacylglycerol--inositol 3-phosphatidyltransferase: KLTH0E05610g.
  1-Phosphatidyl-D-myo-inositol => 1-Phosphatidyl-1D-myo-inositol 3-phosphate. ATP + 1-Phosphatidyl-D-myo-inositol <=> ADP + 1-Phosphatidyl-1D-myo-inositol 3-phosphate (R03362, EC 2.7.1.137). Catalysed by phosphatidylinositol 3-kinase: KLTH0F08404g.
  1-Phosphatidyl-1D-myo-inositol 3-phosphate => 1-Phosphatidyl-D-myo-inositol. 1-Phosphatidyl-1D-myo-inositol 3-phosphate + H2O <=> 1-Phosphatidyl-D-myo-inositol + Orthophosphate (R03363, EC 3.1.3.67). Catalysed by phosphatidylinositol-3,4,5-trisphosphate 3-phosphatase and dual-specificity protein phosphatase PTEN: KLTH0B05412g.
  Phosphatidylinositol-3,4,5-trisphosphate => 1-Phosphatidyl-D-myo-inositol 4,5-bisphosphate. Phosphatidylinositol-3,4,5-trisphosphate + H2O <=> 1-Phosphatidyl-D-myo-inositol 4,5-bisphosphate + Orthophosphate (R04513, EC 3.1.3.67). Catalysed by phosphatidylinositol-3,4,5-trisphosphate 3-phosphatase and dual-specificity protein phosphatase PTEN: KLTH0B05412g.
  1-Phosphatidyl-D-myo-inositol 4,5-bisphosphate => 1-Phosphatidyl-1D-myo-inositol 4-phosphate. 1-Phosphatidyl-D-myo-inositol 4,5-bisphosphate + H2O <=> 1-Phosphatidyl-1D-myo-inositol 4-phosphate + Orthophosphate (R04404, EC 3.1.3.36). Catalysed by synaptojanin: KLTH0D09174g, KLTH0F13002g.
  1-Phosphatidyl-1D-myo-inositol 3-phosphate => 1-Phosphatidyl-1D-myo-inositol 3,5-bisphosphate. ATP + 1-Phosphatidyl-1D-myo-inositol 3-phosphate <=> ADP + 1-Phosphatidyl-1D-myo-inositol 3,5-bisphosphate (R05802, EC 2.7.1.150). Catalysed by 1-phosphatidylinositol-3-phosphate 5-kinase: KLTH0H12804g.
  1-Phosphatidyl-1D-myo-inositol 3,5-bisphosphate => 1-Phosphatidyl-1D-myo-inositol 5-phosphate. 1-Phosphatidyl-1D-myo-inositol 3,5-bisphosphate + H2O <=> 1-Phosphatidyl-1D-myo-inositol 5-phosphate + Orthophosphate (R10928, EC 3.1.3.95). Catalysed by myotubularin-related protein 6/7/8: KLTH0E01584g.
  Phosphatidylinositol-3,4,5-trisphosphate => 1-Phosphatidyl-1D-myo-inositol 3,4-bisphosphate. Phosphatidylinositol-3,4,5-trisphosphate + H2O <=> 1-Phosphatidyl-1D-myo-inositol 3,4-bisphosphate + Orthophosphate (R09827, EC 3.1.3.36). Catalysed by synaptojanin: KLTH0D09174g, KLTH0F13002g.
  1-Phosphatidyl-1D-myo-inositol 3,5-bisphosphate => 1-Phosphatidyl-1D-myo-inositol 3-phosphate. 1-Phosphatidyl-1D-myo-inositol 3,5-bisphosphate + H2O <=> 1-Phosphatidyl-1D-myo-inositol 3-phosphate + Orthophosphate (R12124, EC 3.1.3.-). Catalysed by phosphatidylinositol 3,5-bisphosphate 5-phosphatase: KLTH0F19536g.
  1-Phosphatidyl-1D-myo-inositol 4-phosphate => 1-Phosphatidyl-D-myo-inositol. 1-Phosphatidyl-1D-myo-inositol 4-phosphate + H2O <=> 1-Phosphatidyl-D-myo-inositol + Orthophosphate (R11680, EC 3.1.3.-). Catalysed by phosphatidylinositol 4-phosphatase: KLTH0B00946g.
  myo-Inositol 4-phosphate => myo-Inositol. myo-Inositol 4-phosphate + H2O <=> myo-Inositol + Orthophosphate (R01186, EC 3.1.3.25). Catalysed by myo-inositol-1(or 4)-monophosphatase: KLTH0G06556g, KLTH0G06710g.
  D-myo-Inositol 1,4,5-trisphosphate => 1D-myo-Inositol 1,4,5,6-tetrakisphosphate. ATP + D-myo-Inositol 1,4,5-trisphosphate <=> ADP + 1D-myo-Inositol 1,4,5,6-tetrakisphosphate (R05800, EC 2.7.1.151). Catalysed by inositol-polyphosphate multikinase: KLTH0F09086g.
  1D-myo-Inositol 1,4,5,6-tetrakisphosphate => 1D-myo-Inositol 1,3,4,5,6-pentakisphosphate. ATP + 1D-myo-Inositol 1,4,5,6-tetrakisphosphate <=> ADP + 1D-myo-Inositol 1,3,4,5,6-pentakisphosphate (R05801, EC 2.7.1.151). Catalysed by inositol-polyphosphate multikinase: KLTH0F09086g.
  Phytic acid => 1-Diphosinositol pentakisphosphate. ATP + Phytic acid <=> ADP + 1-Diphosinositol pentakisphosphate (R05799, EC 2.7.4.24). Catalysed by inositol-hexakisphosphate/diphosphoinositol-pentakisphosphate 1-kinase: KLTH0D14982g.
  1-Diphosinositol pentakisphosphate => 1D-myo-Inositol 1,5-bis(diphosphate) 2,3,4,6-tetrakisphosphate. ATP + 1-Diphosinositol pentakisphosphate <=> ADP + 1D-myo-Inositol 1,5-bis(diphosphate) 2,3,4,6-tetrakisphosphate (R10548, EC 2.7.4.21). Catalysed by inositol-hexakisphosphate 5-kinase: KLTH0C08184g.
  Phytic acid => 5-PP-InsP5. ATP + Phytic acid <=> ADP + 5-PP-InsP5 (R09087, EC 2.7.4.21). Catalysed by inositol-hexakisphosphate 5-kinase: KLTH0C08184g.
  5-PP-InsP5 => 1D-myo-Inositol 1,5-bis(diphosphate) 2,3,4,6-tetrakisphosphate. ATP + 5-PP-InsP5 <=> ADP + 1D-myo-Inositol 1,5-bis(diphosphate) 2,3,4,6-tetrakisphosphate (R08964, EC 2.7.4.24). Catalysed by inositol-hexakisphosphate/diphosphoinositol-pentakisphosphate 1-kinase: KLTH0D14982g.
